Thiamine metabolism in Bacillus andreraoultii KW 12
Subsystem of AGORA2 Bacillus andreraoultii KW 12, a genome-scale metabolic model of Bacillus andreraoultii KW 12, version 2.01. It holds 6 reactions and 7 genes.

1. hydroxyethylthiazole kinase (HETZK), EC 2.7.1.50
   4-Methyl-5-(2-hydroxyethyl)-thiazole + ATP -> 4-Methyl-5-(2-phosphoethyl)-thiazole + ADP + H+  (cytosol)
   Genes: BN1078_RS04395

2. thiamine-phosphate diphosphorylase (TMPPP), EC 2.5.1.3
   2-Methyl-4-amino-5-hydroxymethylpyrimidine diphosphate + 4-Methyl-5-(2-phosphoethyl)-thiazole + H+ -> Diphosphate + Thiamin monophosphate  (cytosol)
   Genes: BN1078_RS04400

3. hydroxymethylpyrimidine kinase (ATP) (HMPK1), EC 2.7.1.49
   4-Amino-5-hydroxymethyl-2-methylpyrimidine + ATP -> 4-Amino-2-methyl-5-phosphomethylpyrimidine + ADP + H+  (cytosol)
   Genes: BN1078_RS04390

4. phosphomethylpyrimidine kinase (PMPK), EC 2.7.4.7
   4-Amino-2-methyl-5-phosphomethylpyrimidine + ATP -> 2-Methyl-4-amino-5-hydroxymethylpyrimidine diphosphate + ADP  (cytosol)
   Genes: BN1078_RS04390

5. thiazole phosphate synthesis (THZPSN)
   ATP + L-cysteine + 1-deoxy-D-xylulose 5-phosphate + L-tyrosine -> 4-Hydroxy-benzyl alcohol + 4-Methyl-5-(2-phosphoethyl)-thiazole + L-alanine + AMP + CO2 + H2O + H+ + Diphosphate  (cytosol)
   Genes: unknown genes and (BN1078_RS07625 or BN1078_RS11465 or BN1078_RS10580)

6. Thiamin Pyrophosphokinase (Ec 2.7.6.2) (TMDPK)
   ATP + Thiamin -> AMP + H+ + Thiamine diphosphate  (cytosol)
   Genes: BN1078_RS16360

Genes: BN1078_RS04395, BN1078_RS04390, BN1078_RS07625, BN1078_RS11465, BN1078_RS10580, BN1078_RS16360, BN1078_RS04400